Pathway: Polyketide sugar unit biosynthesis - Sporomusa termitida
KEGG pathway sted00523
Organism: Sporomusa termitida (Prokaryotes > Bacteria > other Bacillota > Sporomusa)
Genes are placed on KEGG's reference pathway by orthology. The organism may not use every step.
Class: Metabolism > Metabolism of terpenoids and polyketides

dTDP-L-Rha biosynthesis, Glc-1P => dTDP-L-Rha (module M00793, complete in this genome)
1) D-Glucose 1-phosphate => dTDP-glucose. dTTP + D-Glucose 1-phosphate <=> Diphosphate + dTDP-glucose (R02328, EC 2.7.7.24). Catalysed by glucose-1-phosphate thymidylyltransferase: rmlA_1 (SPTER_34310), rmlA_2 (SPTER_42210).
2) dTDP-glucose => dTDP-4-oxo-6-deoxy-D-glucose. dTDP-glucose <=> dTDP-4-oxo-6-deoxy-D-glucose + H2O (R06513, EC 4.2.1.46). Catalysed by dTDP-glucose 4,6-dehydratase: rffG_1 (SPTER_34320), rffG_2 (SPTER_42220).
3) dTDP-4-oxo-6-deoxy-D-glucose <=> dTDP-4-dehydro-beta-L-rhamnose (R06514, EC 5.1.3.13). Catalysed by dTDP-4-dehydrorhamnose 3,5-epimerase: rfbC_1 (SPTER_34300), rfbC_2 (SPTER_42200).
4) dTDP-4-dehydro-beta-L-rhamnose => dTDP-L-rhamnose. dTDP-L-rhamnose + NADP+ <=> dTDP-4-dehydro-beta-L-rhamnose + NADPH + H+ (R02777, EC 1.1.1.133). Catalysed by dTDP-4-dehydrorhamnose reductase: rmlD_1 (SPTER_34290), rmlD_2 (SPTER_42190).

Further reactions
* dTDP-6-deoxy-beta-L-talose <=> dTDP-L-rhamnose (R10279, EC 5.1.3.25). Catalysed by dTDP-L-rhamnose 4-epimerase: wbiB (SPTER_34410).

Compounds on the reference map, across all species
D-Glucose 1-phosphate; dTDP-4-dehydro-beta-L-rhamnose; dTDP-glucose; dTDP-6-deoxy-beta-L-talose; dTDP-L-rhamnose; dTDP-4-amino-4,6-dideoxy-D-glucose; dTDP-D-glucuronate; dTDP-3,4-dioxo-2,6-dideoxy-D-glucose; dTDP-D-fucose; dTDP-4-dimethylamino-4,6-dideoxy-5-C-methyl-D-allose; dTDP-4-oxo-5-C-methyl-L-rhamnose; dTDP-4-amino-4,6-dideoxy-5-C-methyl-D-allose; dTDP-4-oxo-6-deoxy-D-glucose; dTDP-3-oxo-6-deoxy-D-glucose; dTDP-3-oxo-4,6-dideoxy-D-glucose; dTDP-3-amino-3,4,6-trideoxy-D-glucose; dTDP-D-desosamine; dTDP-6-deoxy-D-allose; dTDP-3-methyl-4-oxo-2,6-dideoxy-L-allose; dTDP-L-mycarose; Maltol; dTDP-L-megosamine; dTDP-L-olivose; dTDP-L-oleandrose; dTDP-4-oxo-2,6-dideoxy-D-glucose; dTDP-3-amino-3,6-dideoxy-D-glucose; dTDP-4-oxo-6-deoxy-D-allose; dTDP-4-oxo-2,6-dideoxy-L-mannose; dTDP-4-oxo-2,6-dideoxy-D-allose; dTDP-D-mycaminose; dTDP-3-amino-2,3,6-trideoxy-4-keto-D-glucose; dTDP-5-dimethyl-L-lyxose; dTDP-3-oxo-2,6-dideoxy-D-glucose; dTDP-2,6-dideoxy-D-kanosamine; dTDP-D-angolosamine; dTDP-4-oxo-2,3,6-trideoxy-D-glucose; dTDP-4-amino-2,3,4,6-tetradeoxy-D-glucose; dTDP-D-forosamine; dTDP-3-methyl-4-oxo-2,6-dideoxy-D-glucose; dTDP-3-amino-3,6-dideoxy-alpha-D-galactopyranose; dTDP-3-dimethylamino-3,6-dideoxy-alpha-D-galactopyranose; dTDP-3-dehydro-6-deoxy-alpha-D-galactopyranose; dTDP-3-acetamido-3,6-dideoxy-alpha-D-galactopyranose; dTDP-alpha-D-fucofuranose; dTDP-3-O-methyl-4-oxo-2,6-dideoxy-L-mannose; dTDP-3-N,N-dimethylamino-2,3,6-trideoxy-4-keto-D-glucose; dTDP-3-N,N-dimethylamino-4-oxo-2,3,6-trideoxy-L-allose; dTDP-4-hydroxyamino-4,6-dideoxy-alpha-D-glucose; dTDP-4-deoxy-4-thio-alpha-D-digitoxose; dTDP-3-O-methyl-beta-L-rhamnose; dTDP-4-oxo-alpha-D-xylose; dTDP-4-oxo-2-deoxy-alpha-D-pentos-2-ene; dTDP-4-oxo-2-deoxy-beta-L-xylose; dTDP-4-amino-2,4-dideoxy-beta-L-xylose; dTDP-4-methylamino-2,4-dideoxy-beta-L-xylose; dTDP-4-ethylamino-3-O-methyl-2,4-dideoxy-L-threo-pentopyranose; dTDP-3-methyl-4-oxo-alpha-D-ribopyranose; dTDP-madurosamine

Modules complete in this genome
* dTDP-L-Rha biosynthesis, Glc-1P => dTDP-L-Rha (M00793)

Related pathways
* Novobiocin biosynthesis; Amino sugar and nucleotide sugar metabolism; Streptomycin biosynthesis
